A KEGG organism pathway
Organism: Portunus trituberculatus (swimming crab) (Eukaryotes > Animals > other Arthropods > Crustaceans)
Projected from a reference pathway through KEGG orthologs, so not all of it need apply to this organism.

Genes:
* 123513975: lysosome-associated membrane glycoprotein 1-like [K06528]
* 123500746: LOW QUALITY PROTEIN: dystroglycan-like [K06265]
* zip (123503646): myosin heavy chain, non-muscle-like isoform X1 [K10352]

Name of this pathway: Virion - Lassa virus and SFTS virus - Portunus trituberculatus (swimming crab)
KEGG pathway ptru03273
Class: Genetic Information Processing > Information processing in viruses
